# RNA polymerase - Acyrthosiphon pisum (pea aphid)
KEGG pathway api03020
Organism: Acyrthosiphon pisum (pea aphid) (Eukaryotes > Animals > Insects > other Insecta)
Derived from the reference map by orthology, which does not show that the pathway is active here.
Class: Genetic Information Processing > Transcription

[Genes]
  Polr2B (100168370): LOW QUALITY PROTEIN: DNA-directed RNA polymerase II subunit RPB2-like [K03010; EC 2.7.7.6]
  100162326: DNA-directed RNA polymerase II subunit RPB1 [K03006; EC 2.7.7.6]
  100163129: DNA-directed RNA polymerase II subunit RPB1 [K03006; EC 2.7.7.6]
  Polr2C (100160474): DNA-directed RNA polymerase II polypeptide-like [K03011]
  100166977: DNA-directed RNA polymerase II subunit RPB11-like [K03008]
  Rpb11 (100167410): DNA-directed RNA polymerase II subunit RPB11-a [K03008]
  100159587: histone acetyltransferase-like [K03012]
  100575362: DNA-directed RNA polymerase II subunit Rpb4 [K03012]
  Polr2G (100162202): DNA-directed RNA polymerase II subunit RPB7 [K03015]
  100160205: DNA-directed RNA polymerase II 15.1 kDa polypeptide-like [K03017]
  100568517: DNA-directed RNA polymerase II subunit RPB9 isoform X1 [K03017]
  100574233: DNA-directed RNA polymerase II subunit RPB9-like [K03017]
  115034112: DNA-directed RNA polymerase II subunit RPB9-like [K03017]
  Polr2M (100169253): uncharacterized protein LOC100169253 [K21987]
  Polr3A (100159938): DNA-directed RNA polymerase III subunit RPC1 [K03018; EC 2.7.7.6]
  Polr1D (100163402): DNA-directed RNA polymerase I 16 kDa polypeptide-like [K03020]
  Polr1C (100165347): DNA-directed RNA polymerases I and III subunit RPAC1 [K03027]
  Polr3C (103308081): DNA-directed RNA polymerase III subunit RPC3 [K03023]
  100159581: DNA-directed RNA polymerase III subunit RPC5-like [K14721]
  100162168: DNA-directed RNA polymerase III subunit RPC5 [K14721]
  Polr3F (100163475): probable DNA-directed RNA polymerase III subunit RPC6 [K03025]
  Polr3G (100163875): DNA-directed RNA polymerase III subunit RPC7-like [K03024]
  Polr3H (100161150): polymerase (RNA) III (DNA directed) polypeptide H (22.9kD)-like [K03022]
  Polr3I (100188962): calcitonin gene-related peptide-receptor component protein [K25304]
  Polr3K (100168545): DNA-directed RNA polymerase III subunit RPC10 isoform X1 [K03019]
  Polr1B (100167692): DNA-directed RNA polymerase I subunit RPA2 [K03002; EC 2.7.7.6]
  Polr1H (100162769): DNA-directed RNA polymerase I subunit RPA12 [K03000]
  Polr1E (100166975): uncharacterized protein LOC100166975 [K03005]
  Polr2E (100158973): DNA-directed RNA polymerases I, II, and III subunit RPABC1-like [K03013]
  Polr2F (100165288): DNA-directed RNA polymerases I, II, and III subunit RPABC2 [K03014]
  Polr2H (100169136): DNA-directed RNA polymerases I, II, and III subunit RPABC3 [K03016]
  Polr2K (100573983): DNA-directed RNA polymerases I, II, and III subunit RPABC4 [K03009]
  Polr2L (100168005): DNA-directed RNA polymerases I, II, and III subunit RPABC5 [K03007]
